One subsystem of Path2Models BMID000000142267, a genome-scale metabolic model of Modestobacter marinus: 47 reactions and 33 genes.
The model assigns no subsystems; reactions are grouped by the KEGG pathway of their KEGG reaction, so a group may be only a fragment of its pathway. Arrows are two-way because the pipeline did not curate directions.

1. Bilirubin beta-diglucuronide glucuronosohydrolase, EC 1.-.-.-, 3.2.1.31
   bis(beta-glucosyluronate)bilirubin + 2 H2O + 3 AH2 ⇌ 2 D-glucopyranuronate + 3 an oxidized electron acceptor + D-Urobilinogen  (intracellular)
   Genes: MODMU_2198 or MODMU_3019
   KEGG R04979

2. protoheme IX farnesyltransferase, EC 2.5.1.-
   H2O + heme b + Farnesyl diphosphate ⇌ diphosphate(3-) + ferroheme o  (intracellular)
   Genes: MODMU_3617
   KEGG R07411

3. R07412
   ferroheme o ⇌ heme a  (intracellular)
   Genes: MODMU_3616
   KEGG R07412

4. L-glutamate:tRNA(Glu) ligase (AMP-forming), EC 6.1.1.17, 6.1.1.24
   ATP + L-glutamate + tRNA(Glu) ⇌ diphosphate(3-) + AMP + L-glutamyl-tRNA(Glu)  (intracellular)
   Genes: MODMU_4469
   KEGG R05578

5. L-glutamate-semialdehyde: NADP+ oxidoreductase(L-glutamyl-tRNA(Glu)-forming), EC 1.2.1.70
   H(+) + NADPH + L-glutamyl-tRNA(Glu) ⇌ (S)-4-amino-5-oxopentanoic acid zwitterion + NADP(+) + tRNA(Glu)  (intracellular)
   Genes: MODMU_4995
   KEGG R04109

6. (S)-4-Amino-5-oxopentanoate 4,5-aminomutase, EC 5.4.3.8
   5-aminolevulinate ⇌ (S)-4-amino-5-oxopentanoic acid zwitterion  (intracellular)
   Genes: MODMU_4991
   KEGG R02272

7. R05812, EC 1.3.1.54
   H(+) + cobalt-precorrin-6A + NADPH ⇌ NADP(+) + cobalt-dihydro-precorrin 6  (intracellular)
   Genes: MODMU_0647
   KEGG R05812

8. precorrin-6Y:NADP+ oxidoreductase, EC 1.3.1.54
   H(+) + H(+) + precorrin-6A + NADPH ⇌ NADP(+) + precorrin-6B  (intracellular)
   Genes: MODMU_0647
   KEGG R05150

9. S-Adenosyl-L-methionine:1-precorrin-6Y C5,15-methyltransferase (C-12-decarboxylating), EC 2.1.1.132
   2 H(+) + CO(2) + precorrin-8X(7-) + 2 S-adenosyl-L-homocysteine ⇌ 2 S-adenosyl-L-methionine + precorrin-6B  (intracellular)
   Genes: MODMU_0644
   KEGG R05149

10. coproporphyrinogen-III:S-adenosyl-L-methionine oxidoreductase(decarboxylating), EC 1.3.99.22
   2 CO(2) + 2 5'-deoxyadenosine + protoporphyrinogen(2-) + 2 L-methionine zwitterion ⇌ 2 S-adenosyl-L-methionine + coproporphyrinogen III(4-)  (intracellular)
   Genes: MODMU_1752
   KEGG R06895

11. S-adenosyl-L-methionine:uroporphyrin-III C-methyltransferase, EC 2.1.1.107
   H(+) + 2 S-adenosyl-L-homocysteine + dihydrosirohydrochlorin ⇌ 2 S-adenosyl-L-methionine + uroporphyrinogen III(8-)  (intracellular)
   Genes: MODMU_0617 or MODMU_4993
   KEGG R03194

12. S-adenosyl-L-methionine:cobalt-factor-II C20-methyltransferase, EC 2.1.1.151
   H(+) + S-adenosyl-L-homocysteine + cobalt-factor III ⇌ S-adenosyl-L-methionine + cobalt-sirohydrochlorin  (intracellular)
   Genes: MODMU_0655
   KEGG R05808

13. R05809, EC 2.1.1.131
   S-adenosyl-L-homocysteine + cobalt-precorrin 4 ⇌ S-adenosyl-L-methionine + cobalt-precorrin 3  (intracellular)
   Genes: MODMU_0655
   KEGG R05809

14. cobalt-precorrin-4 methyltransferase, EC 2.1.1.133
   H(+) + S-adenosyl-L-homocysteine + cobalt-precorrin 5 ⇌ S-adenosyl-L-methionine + cobalt-precorrin 4  (intracellular)
   Genes: MODMU_0645
   KEGG R05810

15. S-adenosyl-L-methionine:precorrin-4 C20-methyltransferase, EC 2.1.1.130
   H(+) + precorrin-3A(7-) + S-adenosyl-L-homocysteine ⇌ S-adenosyl-L-methionine + dihydrosirohydrochlorin  (intracellular)
   Genes: MODMU_0655
   KEGG R03948

16. S-adenosyl-L-methionine:precorrin-3B C17-methyltransferase, EC 2.1.1.131
   2 H(+) + precorrin-4(8-) + S-adenosyl-L-homocysteine ⇌ precorrin-3B(7-) + S-adenosyl-L-methionine  (intracellular)
   Genes: MODMU_0655
   KEGG R05180

17. S-adenosyl-L-methionine:precorrin-4 C11 methyltransferase, EC 2.1.1.133
   H(+) + precorrin-5(8-) + S-adenosyl-L-homocysteine ⇌ precorrin-4(8-) + S-adenosyl-L-methionine  (intracellular)
   Genes: MODMU_0645
   KEGG R05181

18. S-adenosyl-L-methionine:cobalt-precorrin-5B (C1)-methyltransferase, EC 2.1.1.195
   2 H(+) + S-adenosyl-L-homocysteine + cobalt-precorrin-6A ⇌ S-adenosyl-L-methionine + Cobalt-precorrin 5B  (intracellular)
   Genes: MODMU_0646
   KEGG R07773

19. precorrin-3A,NADH:oxygen oxidoreductase (20-hydroxylating), EC 1.14.13.83
   H(+) + NADH(2-) + precorrin-3A(7-) + dioxygen ⇌ precorrin-3B(7-) + H2O + NAD(+)  (intracellular)
   Genes: MODMU_0657
   KEGG R05217

20. S-Adenosyl-L-methionine:uroporphyrin-III C-methyltransferase, EC 1.3.1.76, 2.1.1.107
   H(+) + NADH(2-) + sirohydrochlorin ⇌ NAD(+) + dihydrosirohydrochlorin  (intracellular)
   Genes: MODMU_0617
   KEGG R03947

21. Uroporphyrinogen-III carboxy-lyase, EC 4.1.1.37
   4 H(+) + uroporphyrinogen III(8-) ⇌ 4 CO(2) + coproporphyrinogen III(4-)  (intracellular)
   Genes: MODMU_3908
   KEGG R03197

22. Uroporphyrinogen I carboxy-lyase, EC 4.1.1.37
   4 H(+) + uroporphyrinogen I ⇌ 4 CO(2) + coproporphyrinogen I  (intracellular)
   Genes: MODMU_3908
   KEGG R04972

23. Coproporphyrinogen:oxygen oxidoreductase(decarboxylating), EC 1.3.3.3
   2 H(+) + dioxygen + coproporphyrinogen III(4-) ⇌ 2 CO(2) + 2 H2O + protoporphyrinogen(2-)  (intracellular)
   Genes: MODMU_1752
   KEGG R03220

24. protoporphyrinogen-IX:oxygen oxidoreductase, EC 1.3.3.4
   3 hydrogen peroxide + Protoporphyrin ⇌ protoporphyrinogen(2-) + 3 dioxygen  (intracellular)
   Genes: MODMU_3907
   KEGG R03222

25. protoporphyrinogen IX:menaquinone oxidoreductase, EC 1.3.5.3
   Protoporphyrin + 3 Menaquinol ⇌ protoporphyrinogen(2-) + 3 Menaquinone  (intracellular)
   Genes: MODMU_3907
   KEGG R09489

26. Hydroxymethylbilane hydro-lyase(cyclizing), EC 4.2.1.75
   H2O + uroporphyrinogen III(8-) ⇌ preuroporphyrinogen(8-)  (intracellular)
   Genes: MODMU_3230 or MODMU_4993
   KEGG R03165

27. porphobilinogen:(4-[2-carboxyethyl]-3-[carboxymethyl]pyrrol-2-yl)methyltransferase (hydrolysing), EC 2.5.1.61, 4.2.1.24, 4.3.1.8
   H2O + 4 porphobilinogen(1-) ⇌ 4 NH4(+) + preuroporphyrinogen(8-)  (intracellular)
   Genes: MODMU_4994
   KEGG R00084

28. R05222, EC 2.7.7.62
   H(+) + GTP + adenosylcobinamide phosphate(1-) ⇌ diphosphate(3-) + adenosylcobinamide-GDP  (intracellular)
   Genes: MODMU_0670
   KEGG R05222

29. R05223, EC 2.7.8.26
   H(+) + GMP(3-) + adenosylcobalamin ⇌ adenosylcobinamide-GDP + alpha-ribazole  (intracellular)
   Genes: MODMU_0669
   KEGG R05223

30. protoheme ferro-lyase (protoporphyrin-forming), EC 4.99.1.1
   2 H(+) + heme b ⇌ Fe(2+) + Protoporphyrin  (intracellular)
   Genes: MODMU_2063
   KEGG R00310

31. S-Adenosyl-L-methionine:uroporphyrin-III C-methyltransferase, EC 4.99.1.4
   H(+) + 2 H(+) + siroheme ⇌ Fe(2+) + sirohydrochlorin  (intracellular)
   Genes: MODMU_0617
   KEGG R02864

32. Magnesium-protoporphyrin IX chelatase, EC 6.6.1.1
   H2O + ATP + Mg(2+) + Protoporphyrin ⇌ 3 H(+) + ADP + phosphate + Mg-protoporphyrin  (intracellular)
   Genes: MODMU_0626 or MODMU_0987
   KEGG R03877

33. 5-aminolevulinate hydro-lyase (adding 5-aminolevulinate and cyclizing; porphobilinogen-forming), EC 4.2.1.24
   H(+) + 2 H2O + porphobilinogen(1-) ⇌ 2 5-aminolevulinate  (intracellular)
   Genes: MODMU_4992
   KEGG R00036

34. Precorrin 8X 11,12-methylmutase, EC 5.4.1.2
   H(+) + precorrin-8X(7-) ⇌ hydrogenobyrinate  (intracellular)
   Genes: MODMU_0656
   KEGG R05177

35. R05224, EC 6.3.5.9
   2 H2O + 2 ATP + 2 L-glutamine zwitterion + hydrogenobyrinate ⇌ 2 H(+) + 2 ADP + 2 L-glutamate + 2 phosphate + hydrogenobyrinate a,c-diamide  (intracellular)
   Genes: MODMU_0624
   KEGG R05224

36. cobyrinate:L-glutamine amido-ligase (ADP-forming), EC 6.3.5.11
   2 H(+) + 2 ADP + 2 L-glutamate + 2 phosphate + cob(II)yrinic acid a,c diamide(4-) ⇌ cob(II)yrinate(6-) + 2 H2O + 2 ATP + 2 L-glutamine zwitterion  (intracellular)
   Genes: MODMU_0624
   KEGG R05815

37. R05814, EC 5.4.1.2
   cob(II)yrinate(6-) ⇌ cobalt-precorrin-8X  (intracellular)
   Genes: MODMU_0656
   KEGG R05814

38. R05225, EC 6.3.5.10
   4 H(+) + 4 ADP + adenosylcobyrate + 4 L-glutamate + 4 phosphate ⇌ adenosylcob(III)yrinate a,c-diamide + 4 H2O + 4 ATP + 4 L-glutamine zwitterion  (intracellular)
   Genes: MODMU_0638
   KEGG R05225

39. ATP:cob(I)yrinic acid-a,c-diamide Cobeta-adenosyltransferase, EC 2.5.1.17
   H(+) + ATP + Cob(I)yrinate a,c diamide ⇌ adenosylcob(III)yrinate a,c-diamide + triphosphate(4-)  (intracellular)
   Genes: MODMU_0625
   KEGG R05220

40. ATP:cobinamide Cobeta-adenosyltransferase, EC 2.5.1.17
   H(+) + cob(I)inamide + ATP ⇌ triphosphate(4-) + adenosylcobinamide  (intracellular)
   Genes: MODMU_0625
   KEGG R07268

41. R05221, EC 2.7.1.156
   H(+) + ADP + adenosylcobinamide phosphate(1-) ⇌ ATP + adenosylcobinamide  (intracellular)
   Genes: MODMU_0670
   KEGG R05221

42. R06558, EC 2.7.1.156
   H(+) + GTP + adenosylcobinamide ⇌ H(+) + GDP(2-) + adenosylcobinamide phosphate(1-)  (intracellular)
   Genes: MODMU_0670
   KEGG R06558

43. adenosylcobyric acid:(R)-1-aminopropan-2-yl phosphate ligase, EC 6.3.1.10
   H(+) + ADP + adenosylcobinamide phosphate(1-) + phosphate ⇌ (R)-1-ammoniopropan-2-yl phosphate(1-) + ATP + adenosylcobyrate  (intracellular)
   Genes: MODMU_0642
   KEGG R06529

44. adenosylcobyric acid:(R)-1-aminopropan-2-ol ligase (ADP-forming), EC 6.3.1.10
   H(+) + adenosylcobinamide + ADP + phosphate ⇌ (2R)-2-hydroxypropylammonium + ATP + adenosylcobyrate  (intracellular)
   Genes: MODMU_0642
   KEGG R07302

45. adenosylcobinamide amidohydrolase, EC 3.5.1.90
   H2O + adenosylcobinamide ⇌ (2R)-2-hydroxypropylammonium + adenosylcobyrate  (intracellular)
   Genes: MODMU_0642
   KEGG R05226

46. hydrogenobyrinic-acid-a,c-diamide:cobalt cobalt-ligase (ADP-forming), EC 6.6.1.2
   H2O + ATP + Co(2+) + hydrogenobyrinate a,c-diamide ⇌ 3 H(+) + ADP + phosphate + cob(II)yrinic acid a,c diamide(4-)  (intracellular)
   Genes: MODMU_0665
   KEGG R05227

47. Nicotinate-nucleotide:dimethylbenzimidazole phospho-D-ribosyltransferase, EC 2.4.2.21
   H(+) + alpha-ribazole 5'-phosphate(2-) + nicotinate ⇌ 5,6-dimethylbenzimidazole + nicotinate beta-D-ribonucleotide  (intracellular)
   Genes: MODMU_0618
   KEGG R04148

Genes: MODMU_1752, MODMU_2198, MODMU_3019, MODMU_3617, MODMU_2063, MODMU_0626, MODMU_0987, MODMU_3907, MODMU_3908, MODMU_3230, MODMU_4993, MODMU_0617, MODMU_4994, MODMU_4992, MODMU_4991, MODMU_4995, MODMU_4469, MODMU_0655, MODMU_0645, MODMU_0647, MODMU_0657, MODMU_0656, MODMU_0624, MODMU_0665, MODMU_0625, MODMU_0638, MODMU_0670, MODMU_0669, MODMU_0618, MODMU_3616, MODMU_0642, MODMU_0644, MODMU_0646

Subsystem: Porphyrin and chlorophyll metabolism